Organism: Rattus norvegicus (translated from human by orthology)
Evidence: text mining, prediction, high-throughput screens or automatic expansion of pathway diagrams; not curated as such by hand

Text-mined or predicted regulation:
Transcription factors without a cited paper, each regulates transcription of [this gene product]: A0A8I5ZMQ8, Egr1, Fos [ENCODE-proximal, PAZAR, DoRothEA confidence D]; A0A8I6ASJ8, A6ILF7, A6J8V5, A6JMJ5, A6KID6, Atf3, B0BMU5, Bcl11a, Ep300, Esr1, Fosl2, Foxa1, Gata2, Gtf2f1, Jun, Jund, Max, Myc, Nfkb1, Nr3c1, Nrf1, Nrif1, Ppargc1a, Rxra, Sin3a, Six5, Sp1, Sp2, Tbp, Tcf12, Zfp263 [ENCODE-proximal]; E2f4 [ARACNe-GTEx, PAZAR, DoRothEA confidence D]; Ets1, Tfap2c [PAZAR, DoRothEA confidence D]

Target: Nle1
Identifier: F7FIP9